MapMan bin: RNA processing > RNA surveillance > exosome complex > associated co-factor activities > regulatory cofactor (RIPR)
Species: Solanum lycopersicum
Database: MapMan bin assignment (PLAZA 5.0)
Identifier: 16.4.1.2.8
Parent bin: RNA processing > RNA surveillance > exosome complex > associated co-factor activities

Genes assigned to this bin (1):
- LOC101255214 (protein ECERIFERUM 16)
